N(7)-methylguanine-tRNA biosynthesis in Leptidea sinapis

Class: tRNA modification. Proteins placed by automatic annotation (unreviewed entries).

Member: tRNA (guanine(46)-N(7))-methyltransferase (EC 2.1.1.33). Genes: LSINAPIS_LOCUS10013 (A0A5E4QN72)
  guanosine(46) in tRNA + S-adenosyl-L-methionine = N(7)-methylguanosine(46) in tRNA + S-adenosyl-L-homocysteine [RHEA:42708]
Other members. Genes: LSINAPIS_LOCUS14714 (A0A5E4R419)
